Organism: Gallus gallus

Inferred computationally, by protein orthology, from the curated human pathway; names of forms and residue numbers follow that pathway's proteins.

Steps:

Step 1. RUNX1:CBFB binds CBP
CREBBP + RUNX1:CBFB → RUNX1:CBFB:CREBBP
Location: nucleoplasm
Where:
  RUNX1:CBFB = complex of RUNX1, CBFB
  RUNX1:CBFB:CREBBP = complex of CREBBP, RUNX1:CBFB
Evidence (PubMed): 20439113
Follows, from another pathway: CBFB binds RUNX1

Members (3): CBFB, CREBBP, RUNX1

Pathway: RUNX1 regulates transcription of genes involved in differentiation of myeloid cells
Reactome R-GGA-8939246; GO: regulation of myeloid cell differentiation (GO:0045637)

Part of: Transcriptional regulation by RUNX1

Evidence (PubMed): 20439113, 19020999, 15062647, 10816326, 14561740